# Non-alcoholic fatty liver disease - Macaca thibetana thibetana (Pere David's macaque)
KEGG pathway mthb04932
Organism: Macaca thibetana thibetana (Pere David's macaque) (Eukaryotes > Animals > Mammals > Primates)
The steps and any description are KEGG's general ones. This genome's genes are matched to them by orthology.
Class: Human Diseases > Endocrine and metabolic disease

Non-alcoholic fatty liver disease (NAFLD) represents a spectrum ranging from simple steatosis to more severe steatohepatitis with hepatic inflammation and fibrosis, known as nonalcoholic steatohepatitis (NASH). NASH may further lead to cirrhosis and hepatocellular carcinoma (HCC). This map shows a stage-dependent progression of NAFLD. In the first stage of NAFLD, excess lipid accumulation has been demonstrated. The main cause is the induction of insulin resistance, which leads to a defect in insulin suppression of free fatty acids (FAAs) disposal. In addition, two transcription factors, SREBP-1c and PPAR-alpha, activate key enzymes of lipogenesis and increase the synthesis of FAAs in liver. In the second stage, as a consequence of the progression to NASH, the production of reactive oxygen species (ROS) is enhanced due to oxidation stress through mitochondrial beta-oxidation of fatty acids and endoplamic reticulum (ER) stress, leading to lipid peroxidation. The lipid peroxidation can further cause the production of cytokines (Fas ligand, TNF-alpha, IL-8 and TGF), promoting cell death, inflammation and fibrosis. The activation of JNK, which is induced by ER stress, TNF-alpha and FAAs, is also associated with NAFLD progression. Increased JNK promotes cytokine production and initiation of HCC.

Interactions and regulation (reference wiring, genes placed by orthology):
  TNF activates TNFRSF1A.
  TNFRSF1A indirectly activates NFKB1/RELA.
  NFKB1/RELA induces expression of IL6.
  IL6 activates IL6R.
  IL6R indirectly induces expression of SOCS3.
  SOCS3 inhibits IRS1/IRS2.
  IRS1/IRS2 activates PIK3CA group (PIK3CA, PIK3CB, PIK3CD, PIK3R2, PIK3R1, PIK3R3).
  PIK3CA group indirectly activates AKT2/AKT3/AKT1.
  AKT2/AKT3/AKT1 inhibits GSK3A/GSK3B by phosphorylation.
  INS activates INSR.
  INSR activates IRS1/IRS2.
  LEP activates LEPR.
  LEPR indirectly activates PRKAA2 group (PRKAA2, PRKAA1, PRKAB1, PRKAB2, PRKAG1, PRKAG3, PRKAG2).
  D-Glucose activates MLXIP/MLX/MLXIPL.
  MLXIP/MLX/MLXIPL induces expression of PKLR.
  NR1H3 binds RXRA.
  The complex of NR1H3 + RXRA induces expression of SREBF1.
  ADIPOQ activates ADIPOR2/ADIPOR1.
  ADIPOQ indirectly activates PPARA.
  ADIPOR2/ADIPOR1 indirectly activates PRKAA2 group.
  PPARA binds RXRA.
  Fatty acid indirectly activates PPARA, CDC42/126953277 [CDC42], RAC1/126954326 [RAC1], TNF, ERN1 and EIF2AK3.
  Fatty acid activates FASLG.
  TNF indirectly activates MAPK10/MAPK9/MAPK8.
  MAPK10/MAPK9/MAPK8 activates ITCH by phosphorylation.
  ITCH indirectly activates CASP8.
  CASP8 activates BID.
  BID indirectly activates 126932751 [CYC] group (126932751 [CYC], 126936610 [CYC], 126937973 [CYC], 126941401 [CYC], 126942126 [CYC], 126944405 [CYC], 126947125 [CYC], 126949081 [CYC], 126951393 [CYC], 126952962 [CYC], 126961774 [CYC]).
  126932751 [CYC] group indirectly activates CASP3 and CASP7.
  RAC1/126954326 [RAC1] activates MAP3K11.
  MAP3K11 indirectly activates MAPK10/MAPK9/MAPK8.
  MAPK10/MAPK9/MAPK8 activates FOS/JUN.
  CDC42/126953277 [CDC42] activates MAP3K11.
  EIF2AK3 phosphorylates EIF2S1.
  EIF2S1 activates ATF4.
  ATF4 activates DDIT3.
  DDIT3 activates BCL2L11.
  BCL2L11 activates BAX.
  ERN1 activates TRAF2 and XBP1.
  XBP1 induces expression of CEBPA.
  TRAF2 activates MAP3K5 and IKBKB.
  MAP3K5 activates MAPK10/MAPK9/MAPK8.
  IKBKB activates NFKB1/RELA.
  NFKB1/RELA induces expression of IL1A/IL1B and TNF.
  FASLG activates FAS.
  FAS indirectly activates CASP8.

Genes:
  MAPK11 (126929437): p38 MAP kinase [K04441; EC 2.7.11.24]
  MAPK12 (126929447): p38 MAP kinase [K04441; EC 2.7.11.24]
  BID (126929772): BH3 interacting domain death agonist [K04726]
  126930116: cytochrome c oxidase subunit 7c [K02272]
  126930135: NADH dehydrogenase (ubiquinone) flavoprotein 2 [K03943; EC 7.1.1.2]
  PRKAG1 (126930179): 5'-AMP-activated protein kinase, regulatory gamma subunit [K07200]
  ADIPOR2 (126930243): adiponectin receptor [K07297]
  126930302: NADH dehydrogenase (ubiquinone) 1 beta subcomplex subunit 11 [K11351]
  NDUFA12 (126930310): NADH dehydrogenase (ubiquinone) 1 alpha subcomplex subunit 12 [K11352]
  DDIT3 (126930406): DNA damage-inducible transcript 3 [K04452]
  COXFA4L2 (126930414): NADH dehydrogenase (ubiquinone) 1 alpha subcomplex subunit 4 [K03948]
  TNFRSF1A (126930443): tumor necrosis factor receptor superfamily member 1A isoform X1 [K03158]
  MLXIP (126930605): MAX-like protein X [K09113]
  126930673: ubiquinol-cytochrome c reductase iron-sulfur subunit [K00411; EC 7.1.1.8]
  PRKAB1 (126930676): 5'-AMP-activated protein kinase, regulatory beta subunit [K07199]
  NDUFA9 (126931739): NADH dehydrogenase (ubiquinone) 1 alpha subcomplex subunit 9 [K03953]
  CASP8 (126932110): caspase-8 isoform X1 [K04398; EC 3.4.22.61]
  NDUFB3 (126932125): NADH dehydrogenase (ubiquinone) 1 beta subcomplex subunit 3 [K03959]
  NDUFS1 (126932178): NADH dehydrogenase (ubiquinone) Fe-S protein 1 [K03934; EC 7.1.1.2]
  126932207: NADH dehydrogenase (ubiquinone) 1 alpha subcomplex subunit 1 [K03945]
  PRKAB2 (126932421): 5'-AMP-activated protein kinase, regulatory beta subunit [K07199]
  NDUFA10 (126932556): NADH dehydrogenase (ubiquinone) 1 alpha subcomplex subunit 10 [K03954]
  PRKAA2 (126932625): 5'-AMP-activated protein kinase catalytic subunit alpha-2 isoform X1 [K07198; EC 2.7.11.31]
  126932729: NADH dehydrogenase (ubiquinone) 1 alpha subcomplex subunit 11 [K03956]
  126932751: cytochrome c [K08738]
  IRS1 (126932885): insulin receptor substrate 1 [K16172]
  PRKAG3 (126932994): 5'-AMP-activated protein kinase, regulatory gamma subunit [K07200]
  IL1A (126933365): interleukin-1 alpha isoform X1 [K04383]
  IL1B (126933366): interleukin-1 beta [K04519]
  BCL2L11 (126933423): Bcl-2-like protein 11 [K16341]
  126933618: cytochrome c oxidase subunit 7c [K02272]
  PKLR (126933640): pyruvate kinase isozymes R/L [K12406; EC 2.7.1.40]
  EIF2AK3 (126933911): eukaryotic translation initiation factor 2-alpha kinase 3 [K08860; EC 2.7.11.1]
  IL6R (126934004): interleukin-6 receptor subunit alpha isoform X1 [K05055]
  126934097: NADH dehydrogenase (ubiquinone) 1 beta subcomplex subunit 3 [K03959]
  COX7A2L (126934205): cytochrome c oxidase subunit 7a [K02270]
  126934260: NADH dehydrogenase (ubiquinone) 1 beta subcomplex subunit 3 [K03959]
  126934339: cytochrome c oxidase subunit 5b [K02265]
  126934429: ubiquinol-cytochrome c reductase subunit 6 [K00416]
  126934694: NADH dehydrogenase (ubiquinone) 1 beta subcomplex subunit 8 [K03964]
  126934981: cytochrome c oxidase subunit 4 [K02263]
  126935141: NADH dehydrogenase (ubiquinone) 1 beta subcomplex subunit 4 [K03960]
  MAP3K11 (126935336): mitogen-activated protein kinase kinase kinase 11 [K04419; EC 2.7.11.25]
  RELA (126935358): transcription factor p65 [K04735]
  NDUFV1 (126935373): NADH dehydrogenase (ubiquinone) flavoprotein 1 [K03942; EC 7.1.1.2]
  NDUFS8 (126935402): NADH dehydrogenase (ubiquinone) Fe-S protein 8 [K03941; EC 7.1.1.2]
  126935615: cytochrome c oxidase subunit 8 [K02273]
  NDUFC2 (126935701): NADH dehydrogenase (ubiquinone) 1 subunit C2 [K03968]
  126935729: NADH dehydrogenase (ubiquinone) Fe-S protein 2 [K03935; EC 7.1.1.2]
  SDHD (126935807): succinate dehydrogenase (ubiquinone) membrane anchor subunit [K00237]
  INS (126935873): insulin isoform X1 [K04526]
  126935957: NADH dehydrogenase (ubiquinone) Fe-S protein 2 [K03935; EC 7.1.1.2]
  126936073: cytochrome c oxidase subunit 5b [K02265]
  NR1H3 (126936383): liver X receptor alpha [K08536]
  NDUFS3 (126936392): NADH dehydrogenase (ubiquinone) Fe-S protein 3 [K03936; EC 7.1.1.2]
  126936610: cytochrome c [K08738]
  SDHC (126936808): succinate dehydrogenase (ubiquinone) cytochrome b560 subunit [K00236]
  LEPR (126936950): leptin receptor isoform X1 [K05062]
  TRAF2 (126936973): TNF receptor-associated factor 2 [K03173; EC 2.3.2.27]
  RXRA (126936987): retinoid X receptor alpha [K08524]
  126937178: ubiquinol-cytochrome c reductase subunit 6 [K00416]
  NDUFB6 (126937431): NADH dehydrogenase (ubiquinone) 1 beta subcomplex subunit 6 [K03962]
  126937587: NADH dehydrogenase (ubiquinone) 1 alpha/beta subcomplex 1, acyl-carrier protein [K03955]
  NDUFA8 (126937961): NADH dehydrogenase (ubiquinone) 1 alpha subcomplex subunit 8 [K03952]
  126937973: cytochrome c [K08738]
  126938104: NADH dehydrogenase (ubiquinone) 1 alpha subcomplex subunit 5 [K03949]
  126938277: NADH dehydrogenase (ubiquinone) Fe-S protein 5 [K03938]
  MLX (126938527): MAX-like protein X [K09113]
  126938620: cytochrome c oxidase subunit 7c [K02272]
  SREBF1 (126938791): sterol regulatory element-binding protein 1 isoform X1 [K07197]
  126939064: NADH dehydrogenase (ubiquinone) 1 beta subcomplex subunit 4 [K03960]
  ADIPOR1 (126939158): adiponectin receptor [K07297]
  SOCS3 (126939248): suppressor of cytokine signaling 3 [K04696]
  126939420: NADH dehydrogenase (ubiquinone) 1 beta subcomplex subunit 8 [K03964]
  ERN1 (126939534): serine/threonine-protein kinase/endoribonuclease IRE1 [K08852; EC 2.7.11.1, 3.1.26.-]
  126939820: cytochrome c oxidase subunit 6b [K02267]
  IRS2 (126940155): insulin receptor substrate 2 [K07187]
  NDUFV2 (126941129): NADH dehydrogenase (ubiquinone) flavoprotein 2 [K03943; EC 7.1.1.2]
  FASLG (126941397): tumor necrosis factor ligand superfamily member 6 [K04389]
  126941401: cytochrome c [K08738]
  126941467: NADH dehydrogenase (ubiquinone) 1 alpha subcomplex subunit 1 [K03945]
  GSK3A (126941765): glycogen synthase kinase 3 alpha [K08822; EC 2.7.11.26]
  TGFB1 (126941768): transforming growth factor beta-1 proprotein isoform X1 [K13375]
  CEBPA (126941775): CCAAT/enhancer binding protein (C/EBP), alpha [K09055]
  126941943: cytochrome c oxidase subunit 6b [K02267]
  AKT2 (126942032): RAC serine/threonine-protein kinase [K04456; EC 2.7.11.1]
  126942121: cytochrome c oxidase subunit 7a [K02270]
  126942126: cytochrome c [K08738]
  126942189: cytochrome c oxidase subunit 7b [K02271]
  PIK3R2 (126942202): phosphatidylinositol 3-kinase regulatory subunit beta isoform X1 [K02649]
  NDUFA13 (126942362): NADH dehydrogenase (ubiquinone) 1 alpha subcomplex subunit 13 [K11353]
  126942379: NADH dehydrogenase (ubiquinone) 1 alpha subcomplex subunit 3 [K03947]
  NDUFB7 (126942449): NADH dehydrogenase (ubiquinone) 1 beta subcomplex subunit 7 [K03963]
  INSR (126942469): insulin receptor isoform X1 [K04527; EC 2.7.10.1]
  NDUFS7 (126942790): NADH dehydrogenase (ubiquinone) Fe-S protein 7 [K03940; EC 7.1.1.2]
  NDUFA11 (126942837): NADH dehydrogenase (ubiquinone) 1 alpha subcomplex subunit 11 [K03956]
  NDUFA7 (126942854): NADH dehydrogenase (ubiquinone) 1 alpha subcomplex subunit 7 [K03951]
  126942872: NADH dehydrogenase (ubiquinone) 1 alpha subcomplex subunit 3 [K03947]
  126942883: ubiquinol-cytochrome c reductase subunit 10 [K00420]
  AKT3 (126943096): RAC serine/threonine-protein kinase [K04456; EC 2.7.11.1]
  126943264: cytochrome c oxidase subunit 6b [K02267]
  NDUFA3 (126943346): NADH dehydrogenase (ubiquinone) 1 alpha subcomplex subunit 3 [K03947]
  BAX (126943600): apoptosis regulator BAX isoform X1 [K02159]
  126943623: ubiquinol-cytochrome c reductase iron-sulfur subunit [K00411; EC 7.1.1.8]
  126943807: cytochrome c oxidase subunit 7c [K02272]
  126944266: cytochrome c oxidase subunit 6a [K02266]
  126944267: NADH dehydrogenase (ubiquinone) 1 alpha subcomplex subunit 3 [K03947]
  126944333: cytochrome c oxidase subunit 4 [K02263]
  NDUFAB1 (126944402): NADH dehydrogenase (ubiquinone) 1 alpha/beta subcomplex 1, acyl-carrier protein [K03955]
  126944405: cytochrome c [K08738]
  126944495: cytochrome b-c1 complex subunit 2, mitochondrial [K00415]
  126944751: NADH dehydrogenase (ubiquinone) 1 beta subcomplex subunit 8 [K03964]
  NDUFB10 (126944752): NADH dehydrogenase (ubiquinone) 1 beta subcomplex subunit 10 [K03966]
  NDUFB11 (126945660): NADH dehydrogenase (ubiquinone) 1 beta subcomplex subunit 11 [K11351]
  126945830: NADH dehydrogenase (ubiquinone) Fe-S protein 3 [K03936; EC 7.1.1.2]
  126945886: NADH dehydrogenase (ubiquinone) 1 alpha subcomplex subunit 4 [K03948]
  NDUFA1 (126946139): NADH dehydrogenase (ubiquinone) 1 alpha subcomplex subunit 1 [K03945]
  126946168: cytochrome c oxidase subunit 7a [K02270]
  126946324: cytochrome c oxidase subunit 7b [K02271]
  ADIPOQ (126946388): adiponectin isoform X1 [K07296]
  126946671: cytochrome c oxidase subunit 7c [K02272]
  126946802: cytochrome c oxidase subunit 6a [K02266]
  126946829: cytochrome c oxidase subunit 7a [K02270]
  126947125: cytochrome c [K08738]
  PIK3CA (126947557): phosphatidylinositol 4,5-bisphosphate 3-kinase catalytic subunit alpha isoform [K00922; EC 2.7.1.153]
  PIK3CB (126948170): phosphatidylinositol 4,5-bisphosphate 3-kinase catalytic subunit beta isoform [K00922; EC 2.7.1.153]
  NDUFB5 (126948391): NADH dehydrogenase (ubiquinone) 1 beta subcomplex subunit 5 [K03961]
  126948676: cytochrome b-c1 complex subunit 1, mitochondrial [K00414]
  126948765: NADH dehydrogenase (ubiquinone) 1 beta subcomplex subunit 1 [K03957]
  PPARG (126949058): peroxisome proliferator-activated receptor gamma [K08530]
  126949081: cytochrome c [K08738]
  GSK3B (126949239): glycogen synthase kinase-3 beta isoform X1 [K03083; EC 2.7.11.26]
  NDUFB4 (126949249): NADH dehydrogenase (ubiquinone) 1 beta subcomplex subunit 4 [K03960]
  126949375: NADH dehydrogenase (ubiquinone) 1 alpha subcomplex subunit 5 [K03949]
  NDUFB2 (126949662): NADH dehydrogenase (ubiquinone) 1 beta subcomplex subunit 2 [K03958]
  LEP (126949785): LOW QUALITY PROTEIN: leptin [K05424]
  NDUFA5 (126949807): NADH dehydrogenase (ubiquinone) 1 alpha subcomplex subunit 5 [K03949]
  COXFA4 (126949986): NADH dehydrogenase (ubiquinone) 1 alpha subcomplex subunit 4 [K03948]
  IL6 (126950025): interleukin-6 isoform X1 [K05405]
  126950253: succinate dehydrogenase (ubiquinone) cytochrome b560 subunit [K00236]
  126950258: NADH dehydrogenase (ubiquinone) 1 alpha subcomplex subunit 2 [K03946]
  MLXIPL (126950339): MAX-like protein X [K09113]
  RAC1 (126950508): ras-related C3 botulinum toxin substrate 1 isoform X1 [K04392]
  NDUFV3 (126950655): NADH dehydrogenase (ubiquinone) flavoprotein 3 [K03944]
  126950876: NADH dehydrogenase (ubiquinone) 1 beta subcomplex subunit 8 [K03964]
  126951198: NADH dehydrogenase (ubiquinone) 1 alpha/beta subcomplex 1, acyl-carrier protein [K03955]
  126951393: cytochrome c [K08738]
  126951565: cytochrome c oxidase subunit 7a [K02270]
  PRKAG2 (126951597): 5'-AMP-activated protein kinase, regulatory gamma subunit [K07200]
  126952142: cytochrome c oxidase subunit 7a [K02270]
  126952688: cytochrome c oxidase subunit 7c [K02272]
  MAPK13 (126952773): p38 MAP kinase [K04441; EC 2.7.11.24]
  MAPK14 (126952775): p38 MAP kinase [K04441; EC 2.7.11.24]
  MAP3K5 (126952847): mitogen-activated protein kinase kinase kinase 5 [K04426; EC 2.7.11.25]
  PIK3CD (126952893): phosphatidylinositol 4,5-bisphosphate 3-kinase catalytic subunit delta isoform isoform X1 [K00922; EC 2.7.1.153]
  126952962: cytochrome c [K08738]
  TNF (126953141): tumor necrosis factor isoform X1 [K03156]
  126953277: cell division control protein 42 homolog [K04393]
  126953759: NADH dehydrogenase (ubiquinone) 1 alpha subcomplex subunit 5 [K03949]
  126954326: ras-related C3 botulinum toxin substrate 1-like [K04392]
  CASP3 (126954341): caspase-3 [K02187; EC 3.4.22.56]
  126954498: cytochrome c oxidase subunit 6c [K02268]
  NDUFC1 (126954622): NADH dehydrogenase (ubiquinone) 1 subunit C1 [K03967]
  MAPK10 (126954697): mitogen-activated protein kinase 8/9/10 (c-Jun N-terminal kinase) [K04440; EC 2.7.11.24]
  126954785: ubiquinol-cytochrome c reductase subunit 6 [K00416]
  126954793: ubiquinol-cytochrome c reductase subunit 8 [K00418]
  CXCL8 (126954919): interleukin-8 [K10030]
  126955253: cytochrome c oxidase subunit 7b [K02271]
  NFKB1 (126955390): nuclear factor NF-kappa-B p105 subunit [K02580]
  SDHB (126955714): succinate dehydrogenase (ubiquinone) iron-sulfur subunit [K00235; EC 1.3.5.1]
  126956035: ubiquinol-cytochrome c reductase subunit 8 [K00418]
  126956036: NADH dehydrogenase (ubiquinone) 1 alpha subcomplex subunit 4 [K03948]
  126956094: cytochrome c oxidase subunit 5b [K02265]
  126956192: succinate dehydrogenase (ubiquinone) cytochrome b560 subunit [K00236]
  126956207: succinate dehydrogenase (ubiquinone) flavoprotein subunit [K00234; EC 1.3.5.1]
  CDC42 (126956242): cell division control protein 42 homolog isoform X1 [K04393]
  PRKAA1 (126956450): 5'-AMP-activated protein kinase catalytic subunit alpha-1 isoform X1 [K07198; EC 2.7.11.31]
  PIK3R1 (126956531): phosphatidylinositol 3-kinase regulatory subunit alpha isoform X1 [K02649]
  126956722: cytochrome c oxidase subunit 7c [K02272]
  126956821: NADH dehydrogenase (ubiquinone) 1 alpha subcomplex subunit 3 [K03947]
  NDUFS4 (126956863): NADH dehydrogenase (ubiquinone) Fe-S protein 4 [K03937]
  MAPK9 (126956917): mitogen-activated protein kinase 8/9/10 (c-Jun N-terminal kinase) [K04440; EC 2.7.11.24]
  126957169: cytochrome c oxidase subunit 7c [K02272]
  NDUFA2 (126957346): NADH dehydrogenase (ubiquinone) 1 alpha subcomplex subunit 2 [K03946]
  126957397: cytochrome c oxidase subunit 7c [K02272]
  NDUFS6 (126957428): NADH dehydrogenase (ubiquinone) Fe-S protein 6 [K03939]
  SDHA (126957442): succinate dehydrogenase (ubiquinone) flavoprotein subunit [K00234; EC 1.3.5.1]
  126958011: cytochrome c oxidase subunit 7c [K02272]
  126958389: NADH dehydrogenase (ubiquinone) 1 alpha subcomplex subunit 4 [K03948]
  EIF2S1 (126958657): translation initiation factor 2 subunit 1 [K03237]
  126958757: NADH dehydrogenase (ubiquinone) 1 beta subcomplex subunit 3 [K03959]
  126958869: cytochrome c oxidase subunit 7c [K02272]
  126959142: cytochrome c oxidase subunit 5a [K02264]
  AKT1 (126959416): RAC serine/threonine-protein kinase [K04456; EC 2.7.11.1]
  FOS (126959543): protein c-Fos [K04379]
  NDUFB1 (126959705): NADH dehydrogenase (ubiquinone) 1 beta subcomplex subunit 1 [K03957]
  126959711: cytochrome c oxidase subunit 8 [K02273]
  126960028: cytochrome c oxidase subunit 5a [K02264]
  126960621: NADH dehydrogenase (ubiquinone) 1 alpha subcomplex subunit 5 [K03949]
  126960684: NADH dehydrogenase (ubiquinone) 1 alpha subcomplex subunit 4 [K03948]
  126960733: cytochrome c oxidase subunit 7c [K02272]
  IKBKB (126960750): inhibitor of nuclear factor kappa-B kinase subunit beta [K07209; EC 2.7.11.10]
  126960839: ubiquinol-cytochrome c reductase subunit 7 [K00417]
  126960981: ubiquinol-cytochrome c reductase cytochrome c1 subunit [K00413]
  NDUFS5 (126960994): NADH dehydrogenase (ubiquinone) Fe-S protein 5 [K03938]
  126961122: NADH dehydrogenase (ubiquinone) Fe-S protein 5 [K03938]
  126961151: cytochrome c oxidase subunit 6c [K02268]
  126961220: succinate dehydrogenase (ubiquinone) cytochrome b560 subunit [K00236]
  NDUFB9 (126961397): NADH dehydrogenase (ubiquinone) 1 beta subcomplex subunit 9 [K03965]
  PIK3R3 (126961422): phosphatidylinositol 3-kinase regulatory subunit gamma isoform X1 [K02649]
  126961462: succinate dehydrogenase (ubiquinone) cytochrome b560 subunit [K00236]
  126961549: ubiquinol-cytochrome c reductase subunit 6 [K00416]
  126961774: cytochrome c [K08738]
  CASP7 (126962014): caspase-7 isoform X1 [K04397; EC 3.4.22.60]
  126962403: NADH dehydrogenase (ubiquinone) 1 alpha subcomplex subunit 4 [K03948]
  JUN (126962798): transcription factor AP-1 [K04448]
  126962850: succinate dehydrogenase (ubiquinone) cytochrome b560 subunit [K00236]
  NDUFB8 (126963088): NADH dehydrogenase (ubiquinone) 1 beta subcomplex subunit 8 [K03964]
  MAPK8 (126963142): mitogen-activated protein kinase 8/9/10 (c-Jun N-terminal kinase) [K04440; EC 2.7.11.24]
  FAS (126963192): tumor necrosis factor receptor superfamily member 6 isoform X1 [K04390]
  126963293: cytochrome P450 family 2 subfamily E1 [K07415; EC 1.14.14.-]
  126963295: cytochrome P450 family 2 subfamily E1 [K07415; EC 1.14.14.-]
  126963401: NADH dehydrogenase (ubiquinone) Fe-S protein 5 [K03938]
  PPARA (126963592): peroxisome proliferator-activated receptor alpha [K07294]
  NDUFA6 (126963639): NADH dehydrogenase (ubiquinone) 1 alpha subcomplex subunit 6 [K03950]
  ATF4 (126963745): cyclic AMP-dependent transcription factor ATF-4 [K04374]
  126963966: NADH dehydrogenase (ubiquinone) 1 alpha subcomplex subunit 4 [K03948]
  XBP1 (126963975): X box-binding protein 1 [K09027]
  126963991: ubiquinol-cytochrome c reductase subunit 9 [K00419]
  ITCH (126964180): E3 ubiquitin-protein ligase Itchy homolog isoform X1 [K05632; EC 2.3.2.26]
  126964308: cytochrome c oxidase subunit 4 [K02263]

Compounds on the reference map, across all species:
D-Glucose; Fatty acid

Diseases:
  Non-alcoholic fatty liver disease (H01333)

Related pathways:
  Fatty acid biosynthesis; Oxidative phosphorylation; PPAR signaling pathway; Protein processing in endoplasmic reticulum; PI3K-Akt signaling pathway; Apoptosis; TNF signaling pathway; Adipocytokine signaling pathway; Type II diabetes mellitus
